Organism: Aminipila terrae. Proteins placed by automatic annotation (unreviewed entries).

Sub-pathway: N-formimidoyl-L-glutamate from L-histidine
Step 1 of 3: histidine ammonia-lyase (EC 4.3.1.3). Genes: hutH (Ami3637_06890, A0A6P1MG52)
  L-histidine = trans-urocanate + NH4(+) [RHEA:21232]
Step 2 of 3: urocanate hydratase (EC 4.2.1.49). Genes: Ami3637_06885 (A0A6P1MDR1)
  4-imidazolone-5-propanoate = trans-urocanate + H2O [RHEA:13101]

Not placed at a step:
Other members. Genes: ftcD (Ami3637_06870, A0A6P1ME96)

Pathway: L-histidine degradation into L-glutamate (amino-acid degradation) in Aminipila terrae.
